L-phenylalanine biosynthesis in Parvularcula bermudensis HTCC2503

Class: Amino-acid biosynthesis. Proteins placed by automatic annotation (unreviewed entries).

Sub-pathway: phenylpyruvate from prephenate
Step 1 of 1: prephenate dehydratase (EC 4.2.1.51). Genes: PB2503_03927 (E0TE39)
  prephenate + H(+) = 3-phenylpyruvate + CO2 + H2O [RHEA:21648]
